# Cell cycle organisation > DNA replication > preinitiation > origin recognition complex > component ORC4

Organism: Brassica oleracea
Source: MapMan bin assignment (PLAZA 5.0)

Genes assigned to this bin (1):
- BolC2t10998H

Identifier: 13.2.1.1.4
Parent bin: Cell cycle organisation > DNA replication > preinitiation > origin recognition complex
